One subsystem of Path2Models BMID000000141781, a genome-scale metabolic model of Burkholderia sp. (strain CCGE1002): 4 reactions and 14 genes.
The model assigns no subsystems; reactions are grouped by the KEGG pathway of their KEGG reaction, so a group may be only a fragment of its pathway. Arrows are two-way because the pipeline did not curate directions.

1. (3S)-3-hydroxyacyl-CoA hydro-lyase, EC 4.2.1.17
   H2O + 2,3-didehydroadipoyl-CoA <=> 3-hydroxyadipyl-CoA  (intracellular)
   Genes: BC1002_0220 or BC1002_0553 or BC1002_2744

2. (S)-3-hydroxyacyl-CoA:NAD+ oxidoreductase, EC 1.1.1.157, 1.1.1.35
   H(+) + NADH(2-) + 3-oxoadipyl-CoA(5-) <=> 3-hydroxyadipyl-CoA + NAD(+)  (intracellular)
   Genes: BC1002_0984 or BC1002_5178 or BC1002_6721 or MetaCyc_GJ7J_4158_MONOMER or MetaCyc_GJ7J_5259_MONOMER or MetaCyc_GJ7J_386_MONOMER or MetaCyc_GJ7J_1497_MONOMER or MetaCyc_GJ7J_2021_MONOMER

3. 6-oxohexanoate:NADP oxidoreductase, EC 1.2.1.4, 1.2.1.63
   H2O + NADP(+) + 6-oxohexanoate <=> 2 H(+) + adipate(2-) + NADPH  (intracellular)
   Genes: BC1002_3688

4. epsilon-Caprolactone lactonohydrolase, EC 3.1.1.-, 3.1.1.17
   H2O + hexano-6-lactone <=> H(+) + 6-hydroxyhexanoate  (intracellular)
   Genes: BC1002_4601 or BC1002_5581

Subsystem: Caprolactam degradation